Menaquinone biosynthesis in Halopseudomonas pachastrellae

Class: Quinol/quinone metabolism. Proteins placed by automatic annotation (unreviewed entries).

Sub-pathway: menaquinol from 1,4-dihydroxy-2-naphthoate
Step 2 of 2: demethylmenaquinone methyltransferase (EC 2.1.1.163); 2-methoxy-6-polyprenyl-1,4-benzoquinol methylase (EC 2.1.1.201). Genes: ubiE (BXT89_03890, A0A1S8DJE0)
  a 2-demethylmenaquinol + S-adenosyl-L-methionine = a menaquinol + S-adenosyl-L-homocysteine + H(+) [RHEA:42640]
  a 2-methoxy-6-(all-trans-polyprenyl)benzene-1,4-diol + S-adenosyl-L-methionine = a 5-methoxy-2-methyl-3-(all-trans-polyprenyl)benzene-1,4-diol + S-adenosyl-L-homocysteine + H(+) [RHEA:28286]
